L-proline biosynthesis in Eremomyces bilateralis CBS 781.70

Class: Amino-acid biosynthesis. Proteins placed by automatic annotation (unreviewed entries).

Sub-pathway: L-glutamate 5-semialdehyde from L-glutamate
Step 2 of 2: glutamate-5-semialdehyde dehydrogenase (EC 1.2.1.41). Genes: P152DRAFT_400492 (A0A6G1FYB8)
  L-glutamate 5-semialdehyde + phosphate + NADP(+) = L-glutamyl 5-phosphate + NADPH + H(+) [RHEA:19541]

Sub-pathway: L-glutamate 5-semialdehyde from L-ornithine
Step 1 of 1: ornithine aminotransferase (EC 2.6.1.13). Genes: P152DRAFT_199959 (A0A6G1GD80)
  a 2-oxocarboxylate + L-ornithine = L-glutamate 5-semialdehyde + an L-alpha-amino acid [RHEA:13877]

Sub-pathway: L-proline from L-glutamate 5-semialdehyde
Step 1 of 1: pyrroline-5-carboxylate reductase (EC 1.5.1.2). Genes: P152DRAFT_458454 (A0A6G1G3F1)
  L-proline + NADP(+) = (S)-1-pyrroline-5-carboxylate + NADPH + 2 H(+) [RHEA:14109]
